Glycerol degradation via glycerol kinase pathway in Microcella putealis

Class: Polyol metabolism. Proteins placed by automatic annotation (unreviewed entries).

Sub-pathway: sn-glycerol 3-phosphate from glycerol
Step 1 of 1: glycerol kinase (EC 2.7.1.30). Genes: glpK (EV141_1059, A0A4Q7LSQ0)
  glycerol + ATP = sn-glycerol 3-phosphate + ADP + H(+) [RHEA:21644]
